Pathway: Alanine, aspartate and glutamate metabolism - Piscibacter tructae 9N8
KEGG pathway ptra00250
Organism: Piscibacter tructae 9N8
The steps and any description are KEGG's general ones. This genome's genes are matched to them by orthology.
Only part of this genome's gene assignments is listed here.
Class: Metabolism > Amino acid metabolism

Reactions
  L-Aspartate => N-(L-Arginino)succinate. ATP + L-Citrulline + L-Aspartate <=> AMP + Diphosphate + N-(L-Arginino)succinate (R01954, EC 6.3.4.5). Catalysed by argininosuccinate synthase: F9N8_14710.
